(R)-mevalonate degradation in Pulveribacter suum

Class: Metabolic intermediate metabolism. Proteins placed by automatic annotation (unreviewed entries).

Sub-pathway: (S)-3-hydroxy-3-methylglutaryl-CoA from (R)-mevalonate
Step 1 of 1: hydroxymethylglutaryl-CoA reductase (EC 1.1.1.88). Genes: C7H73_03910 (A0A2P1NIK3)
  (R)-mevalonate + 2 NAD(+) + CoA = (3S)-3-hydroxy-3-methylglutaryl-CoA + 2 NADH + 2 H(+) [RHEA:14833]
